Organism: Burkholderia singularis. Proteins placed by automatic annotation (unreviewed entries).

Other members. Genes: WS67_20850 (A0A118DM85)

Pathway: 3-chlorocatechol degradation (aromatic compound metabolism) in Burkholderia singularis.
